RNA processing > mRNA silencing > miRNA pathway > miRNA biogenesis > HYL1-interacting scaffold factor (CARP9)
Spirodela polyrhiza, MapMan bin assignment (MapMan store resource 545)

Identifier: 16.5.2.1.6
Parent bin: RNA processing > mRNA silencing > miRNA pathway > miRNA biogenesis

Genes assigned to this bin (1):
- spipo4g0017500
